Alanine and aspartate metabolism in Erysipelatoclostridium ramosum ERR2221231
Subsystem of AGORA2 Erysipelatoclostridium ramosum ERR2221231, a genome-scale metabolic model of Erysipelatoclostridium ramosum ERR2221231, version 2.01. It holds 9 reactions and 17 genes.

- L-alanine + H2O + NAD+ <=> H+ + NADH + Ammonium + Pyruvate in the cytosol. Alanine dehydrogenase (EC 1.4.1.1), encoded by ERR2221231.contigs.RAST.CDS.937.
- L-alanine <=> D-alanine in the cytosol. Alanine Racemase (EC 5.1.1.1), encoded by ERR2221231.contigs.RAST.CDS.1231 or ERR2221231.contigs.RAST.CDS.3274 or ERR2221231.contigs.RAST.CDS.3275.
- 2 D-alanine + ATP => ADP + D-Alanyl-D-alanine + H+ + phosphate in the cytosol. D-alanine--D-alanine ligase (EC 6.3.2.4), no gene assigned.
- N(omega)-(L-Arginino)succinate <=> L-arginine + Fumarate in the cytosol. Argininosuccinate Lyase (EC 4.3.2.1), encoded by ERR2221231.contigs.RAST.CDS.2485.
- L-aspartate + ATP + L-citrulline => AMP + N(omega)-(L-Arginino)succinate + H+ + Diphosphate in the cytosol. Argininosuccinate Synthase (EC 6.3.4.5), encoded by ERR2221231.contigs.RAST.CDS.2486.
- L-aspartate + ATP + L-glutamine + H2O => AMP + L-asparagine + L-glutamate + H+ + Diphosphate in the cytosol. Asparagine Synthase (Glutamine-Hydrolysing) (EC 6.3.5.4), encoded by ERR2221231.contigs.RAST.CDS.2659 or ERR2221231.contigs.RAST.CDS.1686 or ERR2221231.contigs.RAST.CDS.2697.
- L-asparagine + H2O => L-aspartate + Ammonium in the cytosol. L-Asparagine Amidohydrolase / Cyanoamino Acid Metabolism / Nitrogen Metabolism Ec:3.5.1.1 Ec:3.5.1.38, encoded by ERR2221231.contigs.RAST.CDS.1884.
- L-aspartate + ATP + Ammonium => AMP + L-asparagine + H+ + Diphosphate in the cytosol. asparagine synthetase (EC 6.3.1.1), encoded by ERR2221231.contigs.RAST.CDS.2211.
- 2-Oxoglutarate + L-aspartate <=> L-glutamate + Oxaloacetate in the cytosol. Aspartate Transaminase (EC 2.6.1.1), encoded by ERR2221231.contigs.RAST.CDS.1613 or ERR2221231.contigs.RAST.CDS.2732 or ERR2221231.contigs.RAST.CDS.1146 or ERR2221231.contigs.RAST.CDS.2148 or ERR2221231.contigs.RAST.CDS.1361 or ERR2221231.contigs.RAST.CDS.1804.

Genes: ERR2221231.contigs.RAST.CDS.937, ERR2221231.contigs.RAST.CDS.1231, ERR2221231.contigs.RAST.CDS.3274, ERR2221231.contigs.RAST.CDS.3275, ERR2221231.contigs.RAST.CDS.2485, ERR2221231.contigs.RAST.CDS.2486, ERR2221231.contigs.RAST.CDS.2659, ERR2221231.contigs.RAST.CDS.1686, ERR2221231.contigs.RAST.CDS.2697, ERR2221231.contigs.RAST.CDS.2211, ERR2221231.contigs.RAST.CDS.1613, ERR2221231.contigs.RAST.CDS.2732, ERR2221231.contigs.RAST.CDS.1146, ERR2221231.contigs.RAST.CDS.2148, ERR2221231.contigs.RAST.CDS.1361, ERR2221231.contigs.RAST.CDS.1804, ERR2221231.contigs.RAST.CDS.1884